A KEGG organism pathway
Organism: Rothia aeria (Prokaryotes > Bacteria > Actinomycetota > Rothia)
Genes are placed on KEGG's reference pathway by orthology. The organism may not use every step.

Reaction sequence 1 (genes listed for only part of it)
1) D-Glyceraldehyde 3-phosphate + Pyruvate <=> 1-Deoxy-D-xylulose 5-phosphate. Pyruvate + D-Glyceraldehyde 3-phosphate <=> 1-Deoxy-D-xylulose 5-phosphate + CO2 (R05636, EC 2.2.1.7). Catalysed by 1-deoxy-D-xylulose-5-phosphate synthase: RA11412_2174.
2) 1-Deoxy-D-xylulose 5-phosphate => 2-C-Methyl-D-erythritol 4-phosphate. 2-C-Methyl-D-erythritol 4-phosphate + NADP+ <=> 1-Deoxy-D-xylulose 5-phosphate + NADPH + H+ (R05688, EC 1.1.1.267). Catalysed by 1-deoxy-D-xylulose-5-phosphate reductoisomerase: RA11412_1223.
3) 2-C-Methyl-D-erythritol 4-phosphate => 4-(Cytidine 5'-diphospho)-2-C-methyl-D-erythritol. 2-C-Methyl-D-erythritol 4-phosphate + CTP <=> 4-(Cytidine 5'-diphospho)-2-C-methyl-D-erythritol + Diphosphate (R05633, EC 2.7.7.60). Catalysed by 2-C-methyl-D-erythritol 4-phosphate cytidylyltransferase: RA11412_0007.
4) 4-(Cytidine 5'-diphospho)-2-C-methyl-D-erythritol => 2-Phospho-4-(cytidine 5'-diphospho)-2-C-methyl-D-erythritol. 4-(Cytidine 5'-diphospho)-2-C-methyl-D-erythritol + ATP <=> 2-Phospho-4-(cytidine 5'-diphospho)-2-C-methyl-D-erythritol + ADP (R05634, EC 2.7.1.148). Catalysed by 4-diphosphocytidyl-2-C-methyl-D-erythritol kinase: RA11412_1088.
5) 2-Phospho-4-(cytidine 5'-diphospho)-2-C-methyl-D-erythritol => 2-C-Methyl-D-erythritol 2,4-cyclodiphosphate. 2-Phospho-4-(cytidine 5'-diphospho)-2-C-methyl-D-erythritol <=> 2-C-Methyl-D-erythritol 2,4-cyclodiphosphate + CMP (R05637, EC 4.6.1.12). Catalysed by 2-C-methyl-D-erythritol 2,4-cyclodiphosphate synthase: RA11412_0006.
6) 2-C-Methyl-D-erythritol 2,4-cyclodiphosphate => 1-Hydroxy-2-methyl-2-butenyl 4-diphosphate. 2-C-Methyl-D-erythritol 2,4-cyclodiphosphate + 2 Reduced ferredoxin <=> 1-Hydroxy-2-methyl-2-butenyl 4-diphosphate + H2O + 2 Oxidized ferredoxin (R08689, EC 1.17.7.1). Catalysed by (E)-4-hydroxy-3-methylbut-2-enyl-diphosphate synthase: RA11412_1230. Alternatively: 1-Hydroxy-2-methyl-2-butenyl 4-diphosphate + H2O + Oxidized flavodoxin <=> 2-C-Methyl-D-erythritol 2,4-cyclodiphosphate + Reduced flavodoxin (R10859, EC 1.17.7.3). Catalysed by (E)-4-hydroxy-3-methylbut-2-enyl-diphosphate synthase: RA11412_1230.
7) 1-Hydroxy-2-methyl-2-butenyl 4-diphosphate => Isopentenyl diphosphate. 1-Hydroxy-2-methyl-2-butenyl 4-diphosphate + 2 Reduced ferredoxin + 2 H+ <=> Isopentenyl diphosphate + 2 Oxidized ferredoxin + H2O (R05884, EC 1.17.7.4). Catalysed by 4-hydroxy-3-methylbut-2-en-1-yl diphosphate reductase: RA11412_2459.
8) Isopentenyl diphosphate <=> Dimethylallyl diphosphate. Reaction R01123. No gene is listed for this step.

Reaction sequence 2
1) Dimethylallyl diphosphate + Isopentenyl diphosphate => Geranyl diphosphate. Dimethylallyl diphosphate + Isopentenyl diphosphate <=> Diphosphate + Geranyl diphosphate (R01658, EC 2.5.1.1). Catalysed by geranylgeranyl diphosphate synthase, type I: RA11412_1385.
2) Geranyl diphosphate + Isopentenyl diphosphate => trans,trans-Farnesyl diphosphate. Geranyl diphosphate + Isopentenyl diphosphate <=> Diphosphate + trans,trans-Farnesyl diphosphate (R02003, EC 2.5.1.10). Catalysed by geranylgeranyl diphosphate synthase, type I: RA11412_1385.
3) trans,trans-Farnesyl diphosphate + Isopentenyl diphosphate => Geranylgeranyl diphosphate. trans,trans-Farnesyl diphosphate + Isopentenyl diphosphate <=> Diphosphate + Geranylgeranyl diphosphate (R02061, EC 2.5.1.29). Catalysed by geranylgeranyl diphosphate synthase, type I: RA11412_1385.

Further reactions
Geranyl diphosphate + Isopentenyl diphosphate => 2-cis,6-trans-Farnesyl diphosphate. Geranyl diphosphate + Isopentenyl diphosphate <=> 2-cis,6-trans-Farnesyl diphosphate + Diphosphate (R08528, EC 2.5.1.68). Catalysed by short-chain Z-isoprenyl diphosphate synthase: RA11412_1056.
1-Hydroxy-2-methyl-2-butenyl 4-diphosphate => Dimethylallyl diphosphate. Dimethylallyl diphosphate + 2 Oxidized ferredoxin + H2O <=> 1-Hydroxy-2-methyl-2-butenyl 4-diphosphate + 2 Reduced ferredoxin + 2 H+ (R08210, EC 1.17.7.4). Catalysed by 4-hydroxy-3-methylbut-2-en-1-yl diphosphate reductase: RA11412_2459.
trans,trans-Farnesyl diphosphate => di-trans,poly-cis-Undecaprenyl diphosphate. trans,trans-Farnesyl diphosphate + 8 Isopentenyl diphosphate <=> di-trans,poly-cis-Undecaprenyl diphosphate + 8 Diphosphate (R06447, EC 2.5.1.31). Catalysed by undecaprenyl diphosphate synthase: RA11412_1798.

Name of this pathway: Terpenoid backbone biosynthesis - Rothia aeria
KEGG pathway raj00900
Class: Metabolism > Metabolism of terpenoids and polyketides
